Vasopressin-regulated water reabsorption - Symphalangus syndactylus (siamang)
KEGG pathway ssyn04962
Organism: Symphalangus syndactylus (siamang) (Eukaryotes > Animals > Mammals > Primates)
Genes are placed on KEGG's reference pathway by orthology. The organism may not use every step.
Class: Organismal Systems > Excretory system

Interactions and regulation (reference wiring, genes placed by orthology)
* VAMP2 binds STX4.
* AVP activates AVPR2.
* AVPR2 activates GNAS/129474810 [GNAS].
* GNAS/129474810 [GNAS] activates ADCY6/ADCY3/ADCY9.
* ADCY6/ADCY3/ADCY9 activates 3',5'-Cyclic AMP.
* 3',5'-Cyclic AMP activates PRKACA/PRKACG/PRKACB.
* PRKACA/PRKACG/PRKACB activates ARHGDIA/ARHGDIG/ARHGDIB and CREB1 group (CREB1, CREB3L3, CREB3L1, CREB3L2, CREB3, CREB3L4, CREB5).
* PRKACA/PRKACG/PRKACB activates AQP2 by phosphorylation.
* CREB1 group induces expression of AQP2.

Genes
* AVPR2 (129475623): arginine vasopressin receptor 2 [K04228]
* PRKACA (129460390): protein kinase A [K04345; EC 2.7.11.11]
* PRKACG (129490466): protein kinase A [K04345; EC 2.7.11.11]
* PRKACB (134733693): protein kinase A [K04345; EC 2.7.11.11]
* GNAS (129474806): guanine nucleotide-binding protein G(s) subunit alpha [K04632]
* 129474810: guanine nucleotide-binding protein G(s) subunit alpha [K04632]
* DCTN1 (129461817): (RefSeq) dynactin subunit 1 isoform X1 [K04648]
* AVP (129474084): arginine vasopressin [K05242]
* CREB1 (129488339): cyclic AMP-responsive element-binding protein 1 [K05870]
* NSF (129470532): (RefSeq) vesicle-fusing ATPase isoform X1 [K06027; EC 3.6.4.6]
* RAB5A (129486413): (RefSeq) ras-related protein Rab-5A isoform X1 [K07887]
* RAB5B (129465802): (RefSeq) ras-related protein Rab-5B isoform X1 [K07888]
* RAB5C (129469983): (RefSeq) ras-related protein Rab-5C [K07889]
* RAB11A (129482367): (RefSeq) ras-related protein Rab-11A [K07904]
* RAB11B (129460015): (RefSeq) ras-related protein Rab-11B [K07905]
* ADCY3 (129468529): adenylate cyclase 3 [K08043; EC 4.6.1.1]
* ADCY6 (129491141): adenylate cyclase 6 [K08046; EC 4.6.1.1]
* ADCY9 (129462674): adenylate cyclase 9 [K08049; EC 4.6.1.1]
* CREB5 (129490105): cyclic AMP-responsive element-binding protein 5 [K09047]
* CREB3L3 (129465340): cyclic AMP-responsive element-binding protein 3 [K09048]
* CREB3L1 (129483878): cyclic AMP-responsive element-binding protein 3 [K09048]
* CREB3L2 (129485054): cyclic AMP-responsive element-binding protein 3 [K09048]
* CREB3 (129490185): cyclic AMP-responsive element-binding protein 3 [K09048]
* CREB3L4 (134734346): cyclic AMP-responsive element-binding protein 3 [K09048]
* AQP2 (129491767): aquaporin-2 [K09865]
* AQP4 (129459124): aquaporin-4 [K09866]
* AQP3 (129490263): aquaporin-3 [K09876]
* DYNC1H1 (129487422): dynein cytoplasmic 1 heavy chain [K10413]
* DYNC2H1 (129479576): dynein cytoplasmic 2 heavy chain [K10414]
* DYNC1I1 (129479475): dynein cytoplasmic 1 intermediate chain [K10415]
* DYNC1I2 (129488046): dynein cytoplasmic 1 intermediate chain [K10415]
* DYNC1LI1 (129485373): (RefSeq) cytoplasmic dynein 1 light intermediate chain 1 [K10416]
* DYNC1LI2 (129493333): (RefSeq) cytoplasmic dynein 1 light intermediate chain 2 isoform X3 [K10416]
* DYNC2LI1 (129462908): dynein cytoplasmic 2 light intermediate chain [K10417]
* DYNLL1 (129460154): dynein light chain LC8-type [K10418]
* DYNLL2 (129469846): dynein light chain LC8-type [K10418]
* 129484000: dynein light chain LC8-type [K10418]
* DCTN2 (129466069): dynactin 2 [K10424]
* DCTN4 (129486152): dynactin 4 [K10426]
* DCTN5 (129457521): dynactin 5 [K10427]
* 129470526: dynactin 6 [K10428]
* DCTN6 (129491466): dynactin 6 [K10428]
* ARHGDIA (129461736): Rho GDP-dissociation inhibitor [K12462]
* ARHGDIG (129462486): Rho GDP-dissociation inhibitor [K12462]
* ARHGDIB (129483316): Rho GDP-dissociation inhibitor [K12462]
* STX4 (129493120): (RefSeq) syntaxin-4 isoform X1 [K13502]
* VAMP2 (129469430): (RefSeq) vesicle-associated membrane protein 2 [K13504]
